Organism: Methylovulum psychrotolerans HV10 M2, genome GCF_002209385.1 (Gammaproteobacteria); 39 of 67 orthologous groups of one pathway present.

- DusA, tRNA-dihydrouridine synthase (COG0042; EC 1.3.1.91): CEK71_RS10180 (WP_088619285.1, 326 aa), CEK71_RS12240 (WP_198328195.1, 328 aa)
  (1) 5,6-dihydrouridine(20) in tRNA + NADP(+) = uridine(20) in tRNA + NADPH + H(+). (2) 5,6-dihydrouridine(20) in tRNA + NAD(+) = uridine(20) in tRNA + NADH + H(+)
- MiaA, tRNA A37 N6-isopentenylltransferase MiaA (COG0324; EC 2.5.1.75): CEK71_RS03165 (WP_088621487.1, 312 aa)
  adenosine(37) in tRNA + dimethylallyl diphosphate = N(6)-dimethylallyladenosine(37) in tRNA + diphosphate
- MiaB, tRNA A37 methylthiotransferase MiaB (COG0621; EC 2.8.4.3): CEK71_RS03035 (WP_088618004.1, 451 aa), CEK71_RS06580 (WP_088618639.1, 429 aa), CEK71_RS17535 (WP_088620594.1, 437 aa)
  N(6)-dimethylallyladenosine(37) in tRNA + (sulfur carrier)-SH + AH2 + 2 S-adenosyl-L-methionine = 2-methylsulfanyl-N(6)-dimethylallyladenosine(37) in tRNA + (sulfur carrier)-H + 5'-deoxyadenosine + L-methionine + A + S-adenosyl-L-homocysteine + 2 H(+)
- TsaB, tRNA A37 threonylcarbamoyladenosine modification protein TsaB (COG1214): CEK71_RS04085 (WP_088618192.1, 228 aa)
- TsaC, tRNA A37 threonylcarbamoyladenosine synthetase subunit TsaC/SUA5/YrdC (COG0009; EC 2.7.7.87): CEK71_RS09565 (WP_088619176.1, 328 aa), CEK71_RS12120 (WP_088619633.1, 207 aa)
  L-threonine + hydrogencarbonate + ATP = L-threonylcarbamoyladenylate + diphosphate + H2O
- TsaD, tRNA A37 threonylcarbamoyltransferase TsaD (COG0533; EC 2.3.1.234): CEK71_RS05910 (WP_088621518.1, 337 aa)
  L-threonylcarbamoyladenylate + adenosine(37) in tRNA = N(6)-L-threonylcarbamoyladenosine(37) in tRNA + AMP + H(+)
- TsaE, tRNA A37 threonylcarbamoyladenosine biosynthesis protein TsaE (COG0802): CEK71_RS03150 (WP_088618024.1, 139 aa)
- TrmB, tRNA G46 N7-methylase TrmB (COG0220; EC 2.1.1.33): CEK71_RS05925 (WP_088618519.1, 230 aa)
  guanosine(46) in tRNA + S-adenosyl-L-methionine = N(7)-methylguanosine(46) in tRNA + S-adenosyl-L-homocysteine
- TrmD, tRNA G37 N-methylase TrmD (COG0336; EC 2.1.1.228): CEK71_RS06740 (WP_088618670.1, 253 aa)
  guanosine(37) in tRNA + S-adenosyl-L-methionine = N(1)-methylguanosine(37) in tRNA + S-adenosyl-L-homocysteine + H(+)
- MnmA, tRNA U34 2-thiouridine synthase MnmA/TrmU, contains the PP-loop ATPase domain (COG0482; EC 2.8.1.13): CEK71_RS05695 (WP_088618479.1, 365 aa), CEK71_RS19565 (WP_088620958.1, 347 aa)
  S-sulfanyl-L-cysteinyl-[protein] + uridine(34) in tRNA + AH2 + ATP = 2-thiouridine(34) in tRNA + L-cysteinyl-[protein] + A + AMP + diphosphate + H(+)
- MnmE, tRNA U34 5-carboxymethylaminomethyl modifying GTPase MnmE/TrmE (COG0486): CEK71_RS04470 (WP_088618259.1, 447 aa), CEK71_RS04925 (WP_088618342.1, 578 aa)
- MnmG, tRNA U34 5-carboxymethylaminomethyl modifying enzyme MnmG/GidA (COG0445): CEK71_RS21195 (WP_088621242.1, 623 aa)
- PcnB, tRNA nucleotidyltransferase/poly(A) polymerase (COG0617; EC 2.7.7.72): CEK71_RS02690 (WP_088621480.1, 410 aa), CEK71_RS07305 (WP_088618773.1, 469 aa)
  a tRNA precursor + 2 CTP + ATP = a tRNA with a 3' CCA end + 3 diphosphate
- QueA, S-adenosylmethionine:tRNA-ribosyltransferase-isomerase (queuine synthetase) (COG0809; EC 2.4.99.17): CEK71_RS04435 (WP_088618256.1, 338 aa)
  7-aminomethyl-7-carbaguanosine(34) in tRNA + S-adenosyl-L-methionine = epoxyqueuosine(34) in tRNA + adenine + L-methionine + 2 H(+)
- QueC, 7-cyano-7-deazaguanine synthase (queuosine biosynthesis) (COG0603; EC 6.3.4.20): CEK71_RS03690 (WP_088618118.1, 223 aa)
  7-carboxy-7-carbaguanine + NH4(+) + 2 ATP = 7-cyano-7-carbaguanine + 2 AMP + 2 diphosphate + 2 H(+)
- QueD, 6-pyruvoyl-tetrahydropterin synthase (COG0720; EC 4.1.2.50): CEK71_RS02020 (WP_088617822.1, 134 aa)
  7,8-dihydroneopterin 3'-triphosphate + H2O = 6-carboxy-5,6,7,8-tetrahydropterin + triphosphate + acetaldehyde + 2 H(+)
- QueE, 7-carboxy-7-deazaguanine synthase NrdG/QueE (COG0602; EC:4.3.99.3): CEK71_RS03695 (WP_088618119.1, 215 aa)
  6-carboxy-5,6,7,8-tetrahydropterin + H(+) = 7-carboxy-7-carbaguanine + NH4(+)
- QueFC, NADPH-dependent 7-cyano-7-deazaguanine reductase QueF, C-terminal domain (COG0780; EC 1.7.1.13): CEK71_RS04415 (WP_103974162.1, 129 aa)
  7-aminomethyl-7-carbaguanine + 2 NADP(+) = 7-cyano-7-carbaguanine + 2 NADPH + 3 H(+)
- QueG, Epoxyqueuosine reductase QueG (queuosine biosynthesis) (COG1600; EC 1.17.99.6): CEK71_RS09390 (WP_088619148.1, 357 aa)
  epoxyqueuosine(34) in tRNA + AH2 = queuosine(34) in tRNA + A + H2O
- SpoU, tRNA G18 (ribose-2'-O)-methylase SpoU (COG0566; EC 2.1.1.34): CEK71_RS04555 (WP_088618274.1, 247 aa)
  guanosine(18) in tRNA + S-adenosyl-L-methionine = 2'-O-methylguanosine(18) in tRNA + S-adenosyl-L-homocysteine + H(+)
- TadA, tRNA(Arg) A34 adenosine deaminase TadA (COG0590; EC 3.5.4.33): CEK71_RS13160 (WP_088619815.1, 154 aa)
  adenosine(34) in tRNA + H2O + H(+) = inosine(34) in tRNA + NH4(+)
- RluF, tRNA(Tyr)-35 pseudouridylate synthase RluF (COG1187): CEK71_RS21065 (WP_088621220.1, 296 aa)
- Tgt, Queuine/archaeosine tRNA-ribosyltransferase (COG0343; EC 2.4.2.29): CEK71_RS21665 (WP_088621322.1, 370 aa)
  7-aminomethyl-7-carbaguanine + guanosine(34) in tRNA = 7-aminomethyl-7-carbaguanosine(34) in tRNA + guanine
- TilS, tRNA(Ile)-lysidine synthase TilS/MesJ or tRNA-C32 2-thiocytidine synthase TtcA (COG0037; EC 6.3.4.19;EC 2.8.1.-): CEK71_RS02770 (WP_088617955.1, 450 aa), CEK71_RS12540 (WP_088619710.1, 287 aa)
  cytidine(34) in tRNA(Ile2) + L-lysine + ATP = lysidine(34) in tRNA(Ile2) + AMP + diphosphate + H(+)
- Trm4, tRNA-C34 or C48 C5-methylase Trm4/Trm9 (COG0144; EC:2.1.1.229;EC 2.1.1.-): CEK71_RS13765 (WP_088619926.1, 428 aa)
  5-(carboxymethyl)uridine(34) in tRNA + S-adenosyl-L-methionine = 5-(2-methoxy-2-oxoethyl)uridine(34) in tRNA + S-adenosyl-L-homocysteine
- Trm7, tRNA-C32/G34 (ribose-2'-O)-methylase Trm7 (COG0293; EC 2.1.1.205): CEK71_RS14410 (WP_088620034.1, 205 aa)
  cytidine(32)/guanosine(34) in tRNA + 2 S-adenosyl-L-methionine = 2'-O-methylcytidine(32)/2'-O-methylguanosine(34) in tRNA + 2 S-adenosyl-L-homocysteine + 2 H(+)
- TrmA, tRNA/tmRNA/rRNA uracil-C5-methylase, TrmA/RlmC/RlmD family (COG2265; EC 2.1.1.35;EC 2.1.1.189;EC 2.1.1.190): CEK71_RS07805 (WP_088618867.1, 445 aa)
  uridine(54) in tRNA + S-adenosyl-L-methionine = 5-methyluridine(54) in tRNA + S-adenosyl-L-homocysteine + H(+); uridine(747) in 23S rRNA + S-adenosyl-L-methionine = 5-methyluridine(747) in 23S rRNA + S-adenosyl-L-homocysteine + H(+); uridine(1939) in 23S rRNA + S-adenosyl-L-methionine = 5-methyluridine(1939) in 23S rRNA + S-adenosyl-L-homocysteine + H(+)
- TrmJ, tRNA-C32,U32 (ribose-2'-O)-methylase TrmJ or a related methyltransferase (COG0565; EC 2.1.1.200): CEK71_RS02095 (WP_088621468.1, 242 aa)
  (1) cytidine(32) in tRNA + S-adenosyl-L-methionine = 2'-O-methylcytidine(32) in tRNA + S-adenosyl-L-homocysteine + H(+). (2) uridine(32) in tRNA + S-adenosyl-L-methionine = 2'-O-methyluridine(32) in tRNA + S-adenosyl-L-homocysteine + H(+)
- Dcm, tRNA-C38 C5-methylase DNMT2/TRDMT1 (COG0270; EC 2.1.1.204): CEK71_RS04155 (WP_088618206.1, 518 aa), CEK71_RS04160 (WP_088621497.1, 389 aa), CEK71_RS04410 (WP_088618251.1, 319 aa), CEK71_RS04980 (WP_088618352.1, 355 aa), CEK71_RS09545 (WP_088619172.1, 302 aa), CEK71_RS12165 (WP_088619641.1, 378 aa), CEK71_RS14240 (WP_088620006.1, 409 aa)
  cytidine(38) in tRNA + S-adenosyl-L-methionine = 5-methylcytidine(38) in tRNA + S-adenosyl-L-homocysteine + H(+)
- CmoB, tRNA-U34 carboxymethyltransferase CmoB (COG0500; EC 2.5.1.-): CEK71_RS14105 (WP_088621629.1, 216 aa), CEK71_RS14550 (WP_088620061.1, 221 aa)
- CmoM, tRNA-U34 5-carboxymethoxyuridine methylase CmoM (COG2227; EC:2.1.1.-): CEK71_RS06205 (WP_088618573.1, 216 aa), CEK71_RS06245 (WP_088618581.1, 209 aa), CEK71_RS08510 (WP_088618993.1, 218 aa), CEK71_RS10225 (WP_088619294.1, 234 aa), CEK71_RS16215 (WP_157679322.1, 232 aa)
- TapT, tRNA-U47 aminocarboxypropyltransferase TapT (COG1187; EC:2.5.1.25): CEK71_RS21065 (WP_088621220.1, 296 aa)
  a uridine in tRNA + S-adenosyl-L-methionine = a 3-[(3S)-3-amino-3-carboxypropyl]uridine in tRNA + S-methyl-5'-thioadenosine + H(+)
- TrmL, tRNA(Leu) C34 or U34 (ribose-2'-O)-methylase TrmL, contains SPOUT domain (COG0219; EC 2.1.1.207): CEK71_RS15525 (WP_088620231.1, 156 aa)
  (1) cytidine(34) in tRNA + S-adenosyl-L-methionine = 2'-O-methylcytidine(34) in tRNA + S-adenosyl-L-homocysteine + H(+). (2) 5-carboxymethylaminomethyluridine(34) in tRNA(Leu) + S-adenosyl-L-methionine = 5-carboxymethylaminomethyl-2'-O-methyluridine(34) in tRNA(Leu) + S-adenosyl-L-homocysteine + H(+)
- TrmR, tRNA 5-hydroxyU34 O-methylase TrmR/YrrM (COG4122; EC 2.1.1.-): CEK71_RS06190 (WP_088618571.1, 229 aa), CEK71_RS12220 (WP_088619651.1, 229 aa)
- Trm14, tRNA-G6 N2-methylase Trm14 (COG0116; EC 2.1.1.256): CEK71_RS18240 (WP_088620720.1, 736 aa)
  guanosine(6) in tRNA + S-adenosyl-L-methionine = N(2)-methylguanosine(6) in tRNA + S-adenosyl-L-homocysteine + H(+)
- TruA, tRNA-U38,U39,U40 pseudouridine synthase TruA (COG0101; EC 5.4.99.12): CEK71_RS07885 (WP_088618883.1, 274 aa)
  uridine(38/39/40) in tRNA = pseudouridine(38/39/40) in tRNA
- TruB, tRNA-U55 pseudouridine synthase TruB (COG0130; EC 5.4.99.25): CEK71_RS14500 (WP_088620052.1, 300 aa)
  uridine(55) in tRNA = pseudouridine(55) in tRNA
- TruD, tRNA(Glu) U13 pseudouridine synthase TruD (COG0585; EC 5.4.99.27): CEK71_RS08560 (WP_088619003.1, 344 aa)
  uridine(13) in tRNA = pseudouridine(13) in tRNA
- Tyw1, Wyosine [tRNA(Phe)-imidazoG37] synthetase (COG0731; EC 4.1.3.44): CEK71_RS18685 (WP_088620801.1, 283 aa)
  N(1)-methylguanosine(37) in tRNA(Phe) + pyruvate + S-adenosyl-L-methionine = 4-demethylwyosine(37) in tRNA(Phe) + 5'-deoxyadenosine + L-methionine + CO2 + H2O
Not found in this genome: MiaE (COG4445), TcdA (COG1179), Bud32 (COG3642), Pcc1 (COG2892), Trm11 (COG1041), MnmC (COG4121), CCA1 (COG1746), Cgi121 (COG1617), Gcd14 (COG2519), Pus10 (COG1258), SEN2 (COG1676), SelU (COG2603), Tan1 (COG1818), Thg1 (COG4021), TiaS (COG1571), TmcA (COG1444), TmcAL (COG1323), Trl1 (COG5324), Trm5 (COG2520), TrmFO (COG1206), TrmK (COG2384), TrmN6 (COG4123), TrmO (COG1720), TrmY (COG1901), Trm1 (COG1867), Trm10 (COG2419), Tyw3 (COG1590),  (COG2117)

Pathway or system: tRNA modification.
